Pathway: Exopolysaccharide biosynthesis - Dechloromonas sp. HYN0024
KEGG pathway dey00543
Organism: Dechloromonas sp. HYN0024 (Prokaryotes > Bacteria > Betaproteobacteria > Dechloromonas)
Genes are placed on KEGG's reference pathway by orthology. The organism may not use every step.
Class: Metabolism > Glycan biosynthesis and metabolism

## Genes
* cysE (HYN24_06630): serine O-acetyltransferase [K00640; EC 2.3.1.30]
* cysE (HYN24_07675): serine O-acetyltransferase [K00640; EC 2.3.1.30]
* HYN24_07370: glycosyltransferase family 1 protein [K13659; EC 2.4.1.264]
